L-cysteine biosynthesis in Chordeiles acutipennis

Class: Amino-acid biosynthesis. Proteins placed by automatic annotation (unreviewed entries).

Sub-pathway: L-cysteine from L-homocysteine and L-serine
Step 2 of 2: cystathionine gamma-lyase (EC 4.4.1.1); homocysteine desulfhydrase (EC 4.4.1.2). Genes: Cth (CHOACU_R08469, A0A7L0UC77)
  L,L-cystathionine + H2O = 2-oxobutanoate + L-cysteine + NH4(+) [RHEA:14005]
  L-homoserine = 2-oxobutanoate + NH4(+) [RHEA:24923]
  L-homocysteine + H2O = 2-oxobutanoate + hydrogen sulfide + NH4(+) + H(+) [RHEA:14501]
  L-cysteine + H2O = hydrogen sulfide + pyruvate + NH4(+) + H(+) [RHEA:24931]
  L-selenocystathionine + H2O = L-selenocysteine + 2-oxobutanoate + NH4(+) [RHEA:31151]
